Organism: Zea mays

Ligands in cell-cell communication lists:
1. B6U4D1: listed by PlantPhoneDB; from orthologs

Receptor: A0A3L6ETW0